Organism: Ananas comosus
Source: PineappleCyc enzyme list, placed on PMN pathways by enzyme name (computationally predicted pathway/genome database)

Steps:
1. α-D-glucose 6-phosphate <=> β-D-glucose 6-phosphate (EC 5.1.3.15; spontaneous)
   enzyme: D-glucose 6-phosphate 1-epimerase, encoded by Aco006805, Aco008267, Aco005368, Aco006528, Aco028639
2. UDP-α-D-glucose + diphosphate <=> α-D-glucopyranose 1-phosphate + UTP + H+ (EC 2.7.7.64, 2.7.7.9)
   no enzyme is linked to this step in the database
3. β-D-fructofuranose 6-phosphate <=> α-D-glucose 6-phosphate (EC 5.3.1.9)
   enzyme: glucose-6-phosphate isomerase, encoded by Aco028203, Aco005007, Aco002739, Aco002744, Aco020116
4. D-glucopyranose 6-phosphate <=> α-D-glucopyranose 1-phosphate (EC 5.4.2.2)
   enzyme: phosphoglucomutase, encoded by Aco008954, Aco029581, Aco018422, Aco017741
5. H+ + α-D-glucopyranose 1-phosphate + ATP => ADP-α-D-glucose + diphosphate (EC 2.7.7.27)
   enzyme: glucose-1-phosphate adenylyltransferase, encoded by Aco000707, Aco006199, Aco009644, Aco023139, Aco013633, Aco017076
6. ADP-α-D-glucose + a (1→4)-α-D-glucan => ADP + a (1→4)-α-D-glucan (EC 2.4.1.21)
   enzyme: glycogen synthase, encoded by Aco021017, Aco027751, Aco008436, Aco005660, Aco006986, Aco010848
7. a (1→4)-α-D-glucan => a (1,6)-α-D-glucosyl-(1,4)-α-glucan (EC 2.4.1.18)
   enzyme: 1,4-alpha-glucan branching enzyme, encoded by Aco030886, Aco031117, Aco024071, Aco007778, Aco007216, Aco013036
8. n (1,6)-α-D-glucosyl-(1,4)-α-glucan + n H2O => n maltooligosaccharide + n (1,6)-α-D-glucosyl-(1,4)-α-glucan (EC 3.2.1.68)
   enzyme: Isoamylase, encoded by Aco001248, Aco027955, Aco024092
9. n (1,6)-α-D-glucosyl-(1,4)-α-glucan => n amylopectin (location: chloroplast stroma)
   no enzyme is linked to this step in the database
10. ADP-α-D-glucose + n (1→4)-α-D-glucan => ADP + n α-amylose (EC 2.4.1.242)
   no enzyme is linked to this step in the database
   follows step 6
11. n α-amylose => n amylopectin (EC 2.4.1.18)
   no enzyme is linked to this step in the database
12. n amylopectin + α-amylose => n starch
   no enzyme is linked to this step in the database
   follows step 10, 9
13. sucrose + H2O => β-D-fructofuranose + D-glucopyranose (EC 3.2.1.26, 3.2.1.48)
   no enzyme is linked to this step in the database
14. D-glucopyranose + ATP => D-glucopyranose 6-phosphate + ADP + H+ (EC 2.7.1.1, 2.7.1.2)
   enzyme: hexokinase, encoded by Aco004997, Aco000407, Aco005298, Aco005979, Aco007526, Aco018795, Aco005636, Aco006497, Aco006314, Aco001975
15. β-D-fructofuranose + ATP => H+ + β-D-fructofuranose 6-phosphate + ADP (EC 2.7.1.4)
   enzyme: fructokinase, encoded by Aco015495, Aco000407, Aco005979, Aco001078, Aco011398, Aco002296, Aco005636, Aco004704, Aco004783, Aco021436, Aco015404
   follows step 13

Genes (53): Aco006805, Aco008267, Aco005368, Aco006528, Aco028639, Aco028203, Aco005007, Aco002739, Aco002744, Aco020116, Aco008954, Aco029581, Aco018422, Aco017741, Aco000707, Aco006199, Aco009644, Aco023139, Aco013633, Aco017076, Aco021017, Aco027751, Aco008436, Aco005660, Aco006986, Aco010848, Aco030886, Aco031117, Aco024071, Aco007778, Aco007216, Aco013036, Aco001248, Aco027955, Aco024092, Aco004997, Aco000407, Aco005298, Aco005979, Aco007526, Aco018795, Aco005636, Aco006497, Aco006314, Aco001975, Aco015495, Aco001078, Aco011398, Aco002296, Aco004704, Aco004783, Aco021436, Aco015404

Pathway name: superpathway of sucrose and starch metabolism I (non-photosynthetic tissue)

Identifier: PWYQT-4466
Sub-pathways: starch biosynthesis; sucrose degradation III (sucrose invertase)
Evidence in the reference record: computational
